Organism: Mangrovimicrobium sediminis. Proteins placed by automatic annotation (unreviewed entries).

Member: anhydro-N-acetylmuramic acid kinase (EC 2.7.1.170). Genes: anmK (E4634_12945, A0A4Z0LZ37)
  1,6-anhydro-N-acetyl-beta-muramate + ATP + H2O = N-acetyl-D-muramate 6-phosphate + ADP + H(+) [RHEA:24952]

Pathway: 1,6-anhydro-N-acetylmuramate degradation (amino-sugar metabolism) in Mangrovimicrobium sediminis.
